Glutathione metabolism - Vagococcus intermedius
KEGG pathway vie00480
Organism: Vagococcus intermedius (Prokaryotes > Bacteria > Bacilli > Vagococcus)
Derived from the reference map by orthology, which does not show that the pathway is active here.
Class: Metabolism > Metabolism of other amino acids

Glutathione biosynthesis, glutamate => glutathione (module M00118, partly present)
1. L-Glutamate => gamma-L-Glutamyl-L-cysteine. ATP + L-Glutamate + L-Cysteine <=> ADP + Orthophosphate + gamma-L-Glutamyl-L-cysteine (R00894, EC 6.3.2.2). Catalysed by glutamate---cysteine ligase: gshAB (OL234_09320).
2. gamma-L-Glutamyl-L-cysteine => Glutathione. ATP + gamma-L-Glutamyl-L-cysteine + Glycine <=> ADP + Orthophosphate + Glutathione (R00497, EC 6.3.2.3). Catalysed by glutamate---cysteine ligase / glutathione synthase: gshAB.

Further reactions
- NADPH + Glutathione disulfide => NADP+ + Glutathione. 2 Glutathione + NADP+ <=> Glutathione disulfide + NADPH + H+ (R00115, EC 1.8.1.7). Catalysed by glutathione reductase (NADPH): gorA (OL234_10295).
- NADP+ => NADPH. 6-Phospho-D-gluconate + NADP+ <=> D-Ribulose 5-phosphate + CO2 + NADPH + H+ (R01528, EC 1.1.1.44). Catalysed by 6-phosphogluconate dehydrogenase: gndA (OL234_06800), gnd (OL234_07545).
- NADP+ => NADPH. beta-D-Glucose 6-phosphate + NADP+ <=> D-Glucono-1,5-lactone 6-phosphate + NADPH + H+ (R02736, EC 1.1.1.363, 1.1.1.49). Catalysed by glucose-6-phosphate 1-dehydrogenase: zwf (OL234_02850).
